# Lipid metabolism > lipid degradation > phospholipase activities > phospholipase A1 activities > phospholipase A1 (PC-PLA1)

Organism: Elaeis guineensis
Source: MapMan bin assignment (PLAZA 5.0)

Genes assigned to this bin (14):
- p5.00_sc00006_p0062
- p5.00_sc00013_p0031
- p5.00_sc00013_p0032
- p5.00_sc00018_p0175
- p5.00_sc00018_p0176
- p5.00_sc00022_p0095
- p5.00_sc00023_p0144
- p5.00_sc00032_p0022
- p5.00_sc00032_p0029
- p5.00_sc00034_p0161
- p5.00_sc00062_p0031
- p5.00_sc00062_p0032
- p5.00_sc00396_p0007
- p5.00_sc03770_p0001

Identifier: 5.7.2.1.1
Parent bin: Lipid metabolism > lipid degradation > phospholipase activities > phospholipase A1 activities
